Organism: Kiritimatiella glycovorans L21-Fru-AB, genome GCF_001017655.1 (Other_Bacteria); 6 of 8 orthologous groups of one pathway present.

- Zwf, Glucose-6-phosphate dehydrogenase (COG0364; EC 1.1.1.49): L21SP4_RS04845 (WP_052881601.1, 542 aa)
- Pgl, 6-phosphogluconolactonase (COG0363; EC 3.1.1.31): L21SP4_RS05375 (WP_052881694.1, 228 aa), L21SP4_RS06950 (WP_052881975.1, 261 aa)
- Gnd, 6-phosphogluconate dehydrogenase (COG0362; EC 1.1.1.44): L21SP4_RS03175 (WP_052881302.1, 482 aa)
- Rpe, Ribulose-5-phosphate 3-epimerase (COG0036; EC 5.1.3.1): L21SP4_RS05075 (WP_052881645.1, 227 aa)
- TktA, Transketolase (COG0021; EC 2.2.1.1): L21SP4_RS08745 (WP_236682491.1, 662 aa)
- TalB, Transaldolase (COG0176; EC 2.2.1.2): L21SP4_RS04045 (WP_052881458.1, 419 aa)
Not found in this genome: RpiA (COG0120), RpiB (COG0698)

Pathway or system: Pentose phosphate pathway.
